L-methionine biosynthesis via salvage pathway in Jannaschia donghaensis

Class: Amino-acid biosynthesis. Proteins placed by automatic annotation (unreviewed entries).

Sub-pathway: S-methyl-5-thio-alpha-D-ribose 1-phosphate from S-methyl-5'-thioadenosine (phosphorylase route)
Step 1 of 1: S-methyl-5'-thioadenosine phosphorylase (EC 2.4.2.28). Genes: mtnP (JDO7802_00269, A0A0M6YG67)
  S-methyl-5'-thioadenosine + phosphate = 5-(methylsulfanyl)-alpha-D-ribose 1-phosphate + adenine [RHEA:11852]
